# Protein biosynthesis > translation elongation > eEF2 mRNA-translocation factor activity > regulatory eEF2 diphthamide-modification > diphthamide biosynthesis protein (DPH1)

Organism: Triticum dicoccoides
Source: MapMan bin assignment (PLAZA 5.0)

Genes assigned to this bin (2):
- TRIDC6AG057350
- TRIDC6BG066850

Identifier: 17.5.2.2.1
Parent bin: Protein biosynthesis > translation elongation > eEF2 mRNA-translocation factor activity > regulatory eEF2 diphthamide-modification
